1-deoxy-D-xylulose 5-phosphate biosynthesis in Falsochrobactrum shanghaiense

Class: Metabolic intermediate biosynthesis. Proteins placed by automatic annotation (unreviewed entries).

Sub-pathway: 1-deoxy-D-xylulose 5-phosphate from D-glyceraldehyde 3-phosphate and pyruvate
Step 1 of 1: 1-deoxy-D-xylulose-5-phosphate synthase (EC 2.2.1.7). Genes: dxs (DKP76_00715, A0A316JVD1)
  D-glyceraldehyde 3-phosphate + pyruvate + H(+) = 1-deoxy-D-xylulose 5-phosphate + CO2 [RHEA:12605]
